Transport in Kitasatospora purpeofusca NRRL B 1817
Subsystem of EMBL GEMs Kitasatospora purpeofusca NRRL B 1817, a genome-scale metabolic model of Kitasatospora purpeofusca NRRL B 1817. It holds 97 reactions and 95 genes.
The model file names no subsystems; reactions are grouped by the subsystem or pathway that their identifiers have in BiGG, VMH, KEGG or MetaCyc, so a group may be only a fragment of its pathway.

1. 2  hydroxymethyl phenol transport inout via proton symport
   H+ [extracellular space] + 2 Hydroxymethyl phenol [extracellular space] ⇌ H+ [cytosol] + 2 Hydroxymethyl phenol [cytosol]

2. 2 Phosphoglycolate transport inout via proton symport
   H+ [extracellular space] + 2-Phosphoglycolate [extracellular space] ⇌ 2-Phosphoglycolate [cytosol] + H+ [cytosol]

3. 3  AMP transport inout via proton symport
   3'-AMP [extracellular space] + H+ [extracellular space] ⇌ H+ [cytosol] + 3'-AMP [cytosol]

4. 3  CMP transport in via proton symport
   3'-cmp [extracellular space] + H+ [extracellular space] ⇌ H+ [cytosol] + 3'-cmp [cytosol]

5. Guanosine 3  phsophate transport inout via proton symport
   3'-GMP [extracellular space] + H+ [extracellular space] ⇌ H+ [cytosol] + 3'-GMP [cytosol]

6. 3  UMP transport in via proton symport
   3'-UMP [extracellular space] + H+ [extracellular space] ⇌ H+ [cytosol] + 3'-UMP [cytosol]

7. 4-hydroxy-L-threonine transport
   4-Hydroxy-L-threonine [extracellular space] ⇌ 4-Hydroxy-L-threonine [periplasm]
   Genes: WP_051756567.1

8. 5 Methylthio D ribose transport inout via proton symport
   5-Methylthio-D-ribose [extracellular space] + H+ [extracellular space] ⇌ 5-Methylthio-D-ribose [cytosol] + H+ [cytosol]

9. L arabinitol transport via passive diffusion
   L Arabinitol [extracellular space] ⇌ L Arabinitol [cytosol]

10. N-Acetyl-D-glucosamine transport via PEP:Pyr PTS
   Phosphoenolpyruvate [cytosol] + N-Acetyl-D-glucosamine [extracellular space] → N-Acetyl-D-glucosamine 6-phosphate [cytosol] + Pyruvate [cytosol]
   Genes: (WP_030394311.1 and OG715_RS28975 and WP_030396843.1) or (OG715_RS16920 and OG715_RS28975 and WP_030396842.1 and WP_030396843.1)

11. Acetoin transport via ABC system
   ATP [cytosol] + H2O [cytosol] + R Acetoin [extracellular space] → ADP [cytosol] + H+ [cytosol] + Phosphate [cytosol] + R Acetoin [cytosol]

12. ACYSBMNt
   Acetyl-cystine-bimane [cytosol] ⇌ Acetyl-cystine-bimane [extracellular space]

13. Adenosine transport in via proton symport
   Adenosine [extracellular space] + H+ [extracellular space] → Adenosine [cytosol] + H+ [cytosol]
   Genes: WP_030397211.1

14. L-arabinose transport via ABC system, EC 3.6.3.17
   ATP [cytosol] + H2O [cytosol] + L-Arabinose [extracellular space] → ADP [cytosol] + L-Arabinose [cytosol] + H+ [cytosol] + Phosphate [cytosol]
   Genes: WP_094745616.1 or (WP_030395205.1 and WP_094745616.1 and WP_094745712.1)

15. L-arabinose transport via proton symport
   L-Arabinose [extracellular space] + H+ [extracellular space] ⇌ L-Arabinose [cytosol] + H+ [cytosol]
   Genes: WP_030397623.1 or WP_078880506.1

16. Arbutin transport via PEPPyr PTS
   Phosphoenolpyruvate [cytosol] + Arbutin [extracellular space] → Arbutin 6-phosphate [cytosol] + Pyruvate [cytosol]

17. Beta Alanine transport in via proton symport
   Beta-Alanine [extracellular space] + H+ [extracellular space] → Beta-Alanine [cytosol] + H+ [cytosol]
   Genes: WP_030397023.1

18. BMNt
   Bimane [cytosol] ⇌ Bimane [extracellular space]

19. Butanesulfonate transport via ABC system
   ATP [cytosol] + H2O [cytosol] + Butanesulfonate [extracellular space] → ADP [cytosol] + H+ [cytosol] + Phosphate [cytosol] + Butanesulfonate [cytosol]
   Genes: WP_030391296.1 and WP_030392006.1 and WP_078880711.1

20. Calcium efflux  via ABC system, EC 3.6.3, 3.6.3.8
   ATP [cytosol] + Calcium [cytosol] + H2O [cytosol] → ADP [cytosol] + H+ [cytosol] + Phosphate [cytosol] + Calcium [extracellular space]
   Genes: WP_030397194.1

21. Calcium transport inout via proton antiporter
   Calcium [cytosol] + H+ [extracellular space] ⇌ H+ [cytosol] + Calcium [extracellular space]
   Genes: WP_030393921.1

22. Choline transport via ABC system
   ATP [cytosol] + H2O [cytosol] + Choline [extracellular space] → ADP [cytosol] + Choline [cytosol] + H+ [cytosol] + Phosphate [cytosol]
   Genes: WP_030391899.1 and OG715_RS33050 and WP_078879650.1 and WP_078879651.1

23. Chloride transport via proton antiport (2:1) (periplasm)
   H+ [cytosol] + 2 Chloride [extracellular space] ⇌ 2 Chloride [cytosol] + H+ [extracellular space]

24. Cobalt (Co+2) transport via diffusion (extracellular to cytoplasm)
   Co2+ [cytosol] ⇌ Co2+ [extracellular space]
   Genes: WP_030392949.1

25. Cytosine transport in via proton symport
   Cytosine [extracellular space] + H+ [extracellular space] → Cytosine [cytosol] + H+ [cytosol]
   Genes: WP_030397211.1 or WP_051740527.1

26. Diacetyl transport out via proton antiport
   H+ [extracellular space] + Diacetyl [cytosol] → H+ [cytosol] + Diacetyl [extracellular space]

27. D-alanine transport via proton symport
   D-Alanine [extracellular space] + H+ [extracellular space] ⇌ D-Alanine [cytosol] + H+ [cytosol]
   Genes: WP_051742547.1

28. Dipeptide transport via ABC system  cgly
   ATP [cytosol] + H2O [cytosol] + Cys-Gly [extracellular space] → ADP [cytosol] + Cys-Gly [cytosol] + H+ [cytosol] + Phosphate [cytosol]
   Genes: WP_030394095.1 and WP_030397122.1 and WP_030397124.1 and WP_030397127.1

29. D-serine transport via proton symport
   H+ [extracellular space] + D-Serine [extracellular space] ⇌ H+ [cytosol] + D-Serine [cytosol]
   Genes: WP_051742547.1

30. 1-deoxy-d-xyluose transport
   1-deoxy-D-xylulose [extracellular space] ⇌ 1-deoxy-D-xylulose [periplasm]
   Genes: WP_051756567.1

31. Ethanesulfonate transport via ABC system
   ATP [cytosol] + H2O [cytosol] + Ethanesulfonate [extracellular space] → ADP [cytosol] + H+ [cytosol] + Phosphate [cytosol] + Ethanesulfonate [cytosol]
   Genes: WP_030391296.1 and WP_030392006.1 and WP_078880711.1

32. Iron (II) transport via ABC system
   ATP [cytosol] + H2O [cytosol] + Fe2+ [extracellular space] → ADP [cytosol] + Fe2+ [cytosol] + H+ [cytosol] + Phosphate [cytosol]
   Genes: WP_030397426.1

33. Ferric iron uptake, plasma membrane
   Fe3+ [extracellular space] → Fe3+ [cytosol]
   Genes: WP_030397984.1

34. Iron  III  dicitrate transport via ABC system
   ATP [cytosol] + H2O [cytosol] + 2 Citrate [extracellular space] + Fe3+ [extracellular space] → ADP [cytosol] + 2 Citrate [cytosol] + Fe3+ [cytosol] + H+ [cytosol] + Phosphate [cytosol]
   Genes: WP_030391961.1 and WP_030393603.1 and WP_030393604.1

35. Folate transport via proton simport
   H+ [extracellular space] + Folate [extracellular space] ⇌ H+ [cytosol] + Folate [cytosol]

36. D-fructose transport in via proton symport (periplasm)
   D-Fructose [periplasm] + H+ [periplasm] → D-Fructose [cytosol] + H+ [cytosol]
   Genes: WP_094745466.1

37. Fumarate reversible transport via symport
   Fumarate [extracellular space] + H+ [extracellular space] ⇌ Fumarate [cytosol] + H+ [cytosol]
   Genes: WP_078879658.1

38. D-galactose transport via ABC system, EC 3.6.3.17
   ATP [cytosol] + H2O [cytosol] + D-Galactose [extracellular space] → ADP [cytosol] + D-Galactose [cytosol] + H+ [cytosol] + Phosphate [cytosol]
   Genes: WP_030392206.1 and OG715_RS34670 and WP_078880369.1

39. D galactose transport in via proton symport
   D-Galactose [extracellular space] + H+ [extracellular space] → D-Galactose [cytosol] + H+ [cytosol]
   Genes: WP_030393692.1 or WP_030397623.1

40. Galactitol transport via PEP:Pyr PTS
   Phosphoenolpyruvate [cytosol] + Galactitol [extracellular space] → Galactitol 1-phosphate [cytosol] + Pyruvate [cytosol]

41. D-glucose transport via ABC system, EC 3.6.3.17
   ATP [cytosol] + H2O [cytosol] + D-Glucose [extracellular space] → ADP [cytosol] + D-Glucose [cytosol] + H+ [cytosol] + Phosphate [cytosol]
   Genes: WP_030392206.1 and OG715_RS34670 and WP_078880369.1

42. D-glucose transport via PEP:Pyr PTS
   Phosphoenolpyruvate [cytosol] + D-Glucose [extracellular space] → D-Glucose 6-phosphate [cytosol] + Pyruvate [cytosol]
   Genes: (WP_030394225.1 and WP_030396842.1) or (OG715_RS16920 and WP_030394225.1 and WP_030396842.1) or (OG715_RS16920 and OG715_RS28975 and WP_030396842.1 and WP_030396843.1)

43. L-glutamine transport via ABC system, EC 3.6.3.21
   ATP [cytosol] + H2O [cytosol] + L-Glutamine [extracellular space] → ADP [cytosol] + L-Glutamine [cytosol] + H+ [cytosol] + Phosphate [cytosol]
   Genes: WP_030392189.1 and WP_030392190.1 and WP_030392191.1 and WP_030396667.1

44. L-glutamate transport via ABC system, EC 3.6.3.21
   ATP [cytosol] + H2O [cytosol] + L-Glutamate [extracellular space] → ADP [cytosol] + L-Glutamate [cytosol] + H+ [cytosol] + Phosphate [cytosol]
   Genes: WP_051755047.1 and WP_078879716.1

45. L glutamate transport via proton symport  reversible
   L-Glutamate [extracellular space] + H+ [extracellular space] ⇌ L-Glutamate [cytosol] + H+ [cytosol]
   Genes: WP_030393542.1

46. Glucan transport via ATP transporter
   ATP [cytosol] + H2O [cytosol] + Beta-1,3/1,4-glucan (Barley, n=6, Glc beta1->3,4 Glc) [extracellular space] → ADP [cytosol] + H+ [cytosol] + Phosphate [cytosol] + Beta-1,3/1,4-glucan (Barley, n=6, Glc beta1->3,4 Glc) [cytosol]

47. Glucan transport via ATP transporter
   ATP [cytosol] + H2O [cytosol] + Beta-1,3/1,4-glucan (Barley, n=4, Glc beta1->3,4 Glc) [extracellular space] → ADP [cytosol] + H+ [cytosol] + Phosphate [cytosol] + Beta-1,3/1,4-glucan (Barley, n=4, Glc beta1->3,4 Glc) [cytosol]

48. Na+/glutamate symport
   L-Glutamate [extracellular space] + Sodium [extracellular space] → L-Glutamate [cytosol] + Sodium [cytosol]
   Genes: WP_030393542.1

49. Glycine betaine transport via ABC system
   ATP [cytosol] + H2O [cytosol] + Glycine betaine [extracellular space] → ADP [cytosol] + Glycine betaine [cytosol] + H+ [cytosol] + Phosphate [cytosol]
   Genes: WP_030391899.1 and OG715_RS33050 and WP_078879650.1 and WP_078879651.1

50. Glycine betaine transport via proton symport, reversible
   Glycine betaine [extracellular space] + H+ [extracellular space] ⇌ Glycine betaine [cytosol] + H+ [cytosol]
   Genes: WP_051754928.1

51. Sn-Glycerol 3-phosphate transport via ABC system, EC 3.6.3.20
   ATP [cytosol] + H2O [cytosol] + Glycerol 3-phosphate [extracellular space] → ADP [cytosol] + Glycerol 3-phosphate [cytosol] + H+ [cytosol] + Phosphate [cytosol]
   Genes: WP_030395507.1 and WP_078880209.1 and WP_078880545.1

52. Glycerol transport via uniport (facilitated diffusion)
   Glycerol [extracellular space] → Glycerol [cytosol]
   Genes: WP_030396849.1

53. Hexadecanoate transport via proton symport
   H+ [periplasm] + Hexadecanoate (n-C16:0) [periplasm] → H+ [cytosol] + Hexadecanoate (n-C16:0) [cytosol]
   Genes: WP_078879807.1

54. Hexanesulfonate transport via ABC system
   ATP [cytosol] + H2O [cytosol] + Hexanesulfonate [extracellular space] → ADP [cytosol] + H+ [cytosol] + Phosphate [cytosol] + Hexanesulfonate [cytosol]
   Genes: WP_030391296.1 and WP_030392006.1 and WP_078880711.1

55. Hydroquinone transport inout via proton symport
   H+ [extracellular space] + Hydroquinone [extracellular space] ⇌ H+ [cytosol] + Hydroquinone [cytosol]

56. Indoleacetaldehyde transport  extracellular
   Indole 3 acetaldehyde [cytosol] ⇌ Indole 3 acetaldehyde [extracellular space]

57. Inosine transport in via proton symport
   H+ [extracellular space] + Inosine [extracellular space] → H+ [cytosol] + Inosine [cytosol]
   Genes: WP_030397211.1

58. Isethionate transport via ABC system
   ATP [cytosol] + H2O [cytosol] + Isethionate [extracellular space] → ADP [cytosol] + H+ [cytosol] + Phosphate [cytosol] + Isethionate [cytosol]
   Genes: WP_030391296.1 and WP_030392006.1 and WP_078880711.1

59. Potassium ABC transporter, EC 3.6.3.12
   ATP [cytosol] + H2O [cytosol] + Potassium [extracellular space] → ADP [cytosol] + H+ [cytosol] + Potassium [cytosol] + Phosphate [cytosol]
   Genes: WP_030393237.1 and WP_030393239.1 and WP_051755259.1

60. Lactose transport via ABC system (import)
   ATP [cytosol] + H2O [cytosol] + Lactose [extracellular space] → ADP [cytosol] + H+ [cytosol] + Lactose [cytosol] + Phosphate [cytosol]
   Genes: WP_030395607.1 and WP_030396777.1 and WP_078880545.1

61. L LACt3
   L-Lactate [cytosol] + H+ [extracellular space] → H+ [cytosol] + L-Lactate [extracellular space]
   Genes: WP_030394154.1

62. Laminoribiose transport via ABC-transporter
   ATP [cytosol] + H2O [cytosol] + Laminaribiose [extracellular space] → ADP [cytosol] + H+ [cytosol] + Phosphate [cytosol] + Laminaribiose [cytosol]
   Genes: WP_030392206.1 and OG715_RS34670 and WP_078880369.1

63. L lysine transport out via proton antiport reversible
   L-Lysine [cytosol] + H+ [extracellular space] → H+ [cytosol] + L-Lysine [extracellular space]
   Genes: WP_030392680.1

64. L malate reversible transport via proton symport
   H+ [extracellular space] + L-Malate [extracellular space] ⇌ H+ [cytosol] + L-Malate [cytosol]
   Genes: WP_078879658.1

65. Maltose transport via ABC system, EC 3.6.3.19
   ATP [cytosol] + H2O [cytosol] + Maltose [extracellular space] → ADP [cytosol] + H+ [cytosol] + Maltose [cytosol] + Phosphate [cytosol]
   Genes: (WP_030392206.1 and OG715_RS34670 and WP_078880369.1) or (OG715_RS34670 and WP_030392872.1 and WP_078880369.1) or (WP_030394443.1 and WP_051755578.1 and WP_094745588.1) or (WP_030396949.1 and WP_078880369.1 and WP_094745684.1)

66. Maltotriose transport via ABC system, EC 3.6.3
   ATP [cytosol] + H2O [cytosol] + Maltotriose [extracellular space] → ADP [cytosol] + H+ [cytosol] + Maltotriose [cytosol] + Phosphate [cytosol]
   Genes: WP_030392206.1 and OG715_RS34670 and WP_078880369.1

67. Melibiose transport via ABC system (import)
   ATP [cytosol] + H2O [cytosol] + Melibiose [extracellular space] → ADP [cytosol] + H+ [cytosol] + Melibiose [cytosol] + Phosphate [cytosol]
   Genes: WP_030392206.1 and OG715_RS34670 and WP_078880369.1

68. L-methionine transport via ABC system
   ATP [cytosol] + H2O [cytosol] + L-Methionine [extracellular space] → ADP [cytosol] + H+ [cytosol] + L-Methionine [cytosol] + Phosphate [cytosol]
   Genes: WP_030395996.1 and OG715_RS10635 and WP_030395998.1

69. Magnesium transport in/out via permease (no H+)
   Magnesium [extracellular space] → Magnesium [cytosol]
   Genes: WP_030392949.1 or WP_030392952.1

70. Methanesulfonate transport via ABC system
   ATP [cytosol] + H2O [cytosol] + Methanesulfonate [extracellular space] → ADP [cytosol] + H+ [cytosol] + Methanesulfonate [cytosol] + Phosphate [cytosol]
   Genes: WP_030391296.1 and WP_030392006.1 and WP_078880711.1

71. Nickel transport via ABC system, EC 3.6.3.24
   ATP [cytosol] + H2O [cytosol] + Nickel [extracellular space] → ADP [cytosol] + H+ [cytosol] + Nickel [cytosol] + Phosphate [cytosol]
   Genes: WP_030391233.1

72. O-antigen unit (O5) translocase
   H+ [periplasm] + Undecaprenyl diphosphate galactose-rhamnose-mannose-abequose-acetyl [cytosol] → H+ [cytosol] + Undecaprenyl diphosphate galactose-rhamnose-mannose-abequose-acetyl [periplasm]

73. O-antigen unit (O5) translocase
   Undecaprenyl diphosphate galactose-rhamnose-mannose-abequose-acetyl [periplasm] → Undecaprenyl diphosphate galactose-rhamnose-mannose-abequose-acetyl [extracellular space]

74. Pdima translocase
   Phthiocerol dimycocerosate A (Mtb) [cytosol] → Phthiocerol dimycocerosate A (Mtb) [extracellular space]

75. Phosphate transport via ABC system, EC 3.6.3.27
   ATP [cytosol] + H2O [cytosol] + Phosphate [extracellular space] → ADP [cytosol] + H+ [cytosol] + 2 Phosphate [cytosol]
   Genes: WP_030397520.1

76. L-proline transport via ABC system
   ATP [cytosol] + H2O [cytosol] + L-Proline [extracellular space] → ADP [cytosol] + H+ [cytosol] + Phosphate [cytosol] + L-Proline [cytosol]
   Genes: WP_030391899.1 and OG715_RS33050 and WP_078879650.1 and WP_078879651.1

77. Putrescine transport via ABC system, EC 3.6.3.31
   ATP [cytosol] + H2O [cytosol] + Putrescine [extracellular space] → ADP [cytosol] + H+ [cytosol] + Phosphate [cytosol] + Putrescine [cytosol]
   Genes: WP_030396768.1 and WP_030396769.1 and WP_030396770.1 and WP_051756498.1

78. Agmatine/putrescine antiporter (periplasm)
   Putrescine [cytosol] + Agmatine [periplasm] ⇌ Agmatine [cytosol] + Putrescine [periplasm]

79. D-ribose transport via ABC system, EC 3.6.3.17
   ATP [cytosol] + H2O [cytosol] + D-Ribose [extracellular space] → ADP [cytosol] + H+ [cytosol] + Phosphate [cytosol] + D-Ribose [cytosol]
   Genes: WP_030394415.1 and WP_030394416.1 and WP_030394417.1 and WP_063764234.1

80. L serine reversible transport via proton symport
   H+ [extracellular space] + L-Serine [extracellular space] ⇌ H+ [cytosol] + L-Serine [cytosol]
   Genes: WP_051742547.1

81. SKMt2
   H+ [extracellular space] + Shikimate [extracellular space] ⇌ H+ [cytosol] + Shikimate [cytosol]
   Genes: WP_063764200.1

82. Spermidine transport via ABC system, EC 3.6.3.31
   ATP [cytosol] + H2O [cytosol] + Spermidine [extracellular space] → ADP [cytosol] + H+ [cytosol] + Phosphate [cytosol] + Spermidine [cytosol]
   Genes: WP_030396768.1 and WP_030396769.1 and WP_030396770.1 and WP_051756498.1

83. Sulfur diffusion
   Sulfur [extracellular space] ⇌ Sulfur [cytosol]
   Genes: none (spontaneous)

84. Sulfoacetate transport via ABC system
   ATP [cytosol] + H2O [cytosol] + Sulfoacetate [extracellular space] → ADP [cytosol] + H+ [cytosol] + Phosphate [cytosol] + Sulfoacetate [cytosol]
   Genes: WP_030391296.1 and WP_030392006.1 and WP_078880711.1

85. Taurine transport via ABC system, EC 3.6.3.36
   ATP [cytosol] + H2O [cytosol] + Taurine [extracellular space] → ADP [cytosol] + H+ [cytosol] + Phosphate [cytosol] + Taurine [cytosol]
   Genes: WP_030391296.1 and WP_030392006.1 and WP_078880711.1

86. L threonine reversible transport via proton symport
   H+ [extracellular space] + L-Threonine [extracellular space] ⇌ H+ [cytosol] + L-Threonine [cytosol]
   Genes: WP_078879951.1

87. Uracil transport in via proton symport
   H+ [extracellular space] + Uracil [extracellular space] → H+ [cytosol] + Uracil [cytosol]
   Genes: WP_030396798.1

88. Xanthine transport in via proton symport
   H+ [extracellular space] + Xanthine [extracellular space] → H+ [cytosol] + Xanthine [cytosol]
   Genes: WP_078879673.1

89. Xylotriose ABC transport
   ATP [cytosol] + H2O [cytosol] + Xylotriose [extracellular space] → ADP [cytosol] + H+ [cytosol] + Phosphate [cytosol] + Xylotriose [cytosol]

90. D-xylose transport via ABC system
   ATP [cytosol] + H2O [cytosol] + D-Xylose [extracellular space] → ADP [cytosol] + H+ [cytosol] + Phosphate [cytosol] + D-Xylose [cytosol]
   Genes: WP_030394439.1 and WP_030394440.1 and WP_030394441.1

91. Oligo-xylan ABC transport
   ATP [cytosol] + H2O [cytosol] + Xylan (4 backbone units, 1 glcur side chain) [extracellular space] → ADP [cytosol] + H+ [cytosol] + Phosphate [cytosol] + Xylan (4 backbone units, 1 glcur side chain) [cytosol]

92. Xylobiose ABC transport
   ATP [cytosol] + H2O [cytosol] + Xylobiose [extracellular space] → ADP [cytosol] + H+ [cytosol] + Phosphate [cytosol] + Xylobiose [cytosol]

93. D-xylose transport in via proton symport
   H+ [extracellular space] + D-Xylose [extracellular space] → H+ [cytosol] + D-Xylose [cytosol]
   Genes: WP_030397623.1

94. Copper transport via ABC system, EC 3.6.3.4
   ATP [cytosol] + H2O [cytosol] + Cu2+ [extracellular space] → ADP [cytosol] + Cu2+ [cytosol] + H+ [cytosol] + Phosphate [cytosol]
   Genes: WP_051756450.1

95. Copper export via ATPase, EC 3.6.3.4
   ATP [cytosol] + Cu2+ [cytosol] + H2O [cytosol] → ADP [cytosol] + H+ [cytosol] + Phosphate [cytosol] + Cu2+ [extracellular space]
   Genes: OG715_RS29130 or WP_030397999.1 or WP_051756450.1

96. Zinc transport out via antiport
   Zinc [cytosol] + H+ [extracellular space] + Potassium [extracellular space] → H+ [cytosol] + Potassium [cytosol] + Zinc [extracellular space]
   Genes: WP_030395951.1

97. Zinc transport via ABC system, EC 3.6.3.5
   ATP [cytosol] + H2O [cytosol] + Zinc [extracellular space] → ADP [cytosol] + H+ [cytosol] + Phosphate [cytosol] + Zinc [cytosol]
   Genes: WP_051756168.1 and WP_078880160.1 and WP_094745648.1

Genes: WP_051756567.1, WP_030394311.1, OG715_RS28975, WP_030396843.1, OG715_RS16920, WP_030396842.1, WP_030397211.1, WP_094745616.1, WP_030395205.1, WP_094745712.1, WP_030397623.1, WP_078880506.1, WP_030397023.1, WP_030391296.1, WP_030392006.1, WP_078880711.1, WP_030397194.1, WP_030393921.1, WP_030391899.1, OG715_RS33050, WP_078879650.1, WP_078879651.1, WP_030392949.1, WP_051740527.1, WP_051756450.1, OG715_RS29130, WP_030397999.1, WP_051742547.1, WP_030394095.1, WP_030397122.1, WP_030397124.1, WP_030397127.1, WP_030397426.1, WP_030397984.1, WP_030391961.1, WP_030393603.1, WP_030393604.1, WP_094745466.1, WP_078879658.1, WP_030392206.1, OG715_RS34670, WP_078880369.1, WP_030393692.1, WP_030394225.1, WP_030392189.1, WP_030392190.1, WP_030392191.1, WP_030396667.1, WP_051755047.1, WP_078879716.1, WP_030393542.1, WP_051754928.1, WP_030395507.1, WP_078880209.1, WP_078880545.1, WP_030396849.1, WP_078879807.1, WP_030393237.1, WP_030393239.1, WP_051755259.1, WP_030395607.1, WP_030396777.1, WP_030394154.1, WP_030392680.1, WP_030392872.1, WP_030394443.1, WP_051755578.1, WP_094745588.1, WP_030396949.1, WP_094745684.1, WP_030395996.1, OG715_RS10635, WP_030395998.1, WP_030392952.1, WP_030391233.1, WP_030397520.1, WP_030396768.1, WP_030396769.1, WP_030396770.1, WP_051756498.1, WP_030394415.1, WP_030394416.1, WP_030394417.1, WP_063764234.1, WP_063764200.1, WP_078879951.1, WP_030396798.1, WP_078879673.1, WP_030394439.1, WP_030394440.1, WP_030394441.1, WP_030395951.1, WP_051756168.1, WP_078880160.1, WP_094745648.1